# Cytoskeleton organisation > microtubular network > microtubule dynamics > microtubule (MT) plus-end-tracking > MT plus-end-tracking protein (GPT)

Organism: Oryza brachyantha
Source: MapMan bin assignment (PLAZA 5.0)

Genes assigned to this bin (1):
- OB05G11570

Identifier: 20.1.5.1.2
Parent bin: Cytoskeleton organisation > microtubular network > microtubule dynamics > microtubule (MT) plus-end-tracking
